# Fluorobenzoate degradation - Methylobacterium indicum
KEGG pathway mind00364
Organism: Methylobacterium indicum (Prokaryotes > Bacteria > Alphaproteobacteria > Methylobacterium)
The steps and any description are KEGG's general ones. This genome's genes are matched to them by orthology.
Class: Metabolism > Xenobiotics biodegradation and metabolism

Reactions:
  Bromoxynil => 3,5-Dibromo-4-hydroxybenzamide. Bromoxynil + H2O <=> 3,5-Dibromo-4-hydroxybenzamide (R07780, EC 4.2.1.84). Catalysed by nitrile hydratase subunit alpha: nthA (mvi_40180); nitrile hydratase subunit beta: mvi_40170.
  2-Fluorobenzoate => 2-Fluorocyclohexadiene-cis,cis-1,2-diol-1-carboxylate. 2-Fluorobenzoate + NADH + H+ + Oxygen <=> 2-Fluorocyclohexadiene-cis,cis-1,2-diol-1-carboxylate + NAD+ (R08100, EC 1.14.12.10). Catalysed by benzoate/toluate 1,2-dioxygenase subunit alpha: benA (mvi_57230); benzoate/toluate 1,2-dioxygenase subunit beta: mvi_57240; benzoate/toluate 1,2-dioxygenase reductase component: xylZ (mvi_57250).
  2-Fluorobenzoate => 6-Fluorocyclohexadiene-cis,cis-1,2-diol-1-carboxylate. 2-Fluorobenzoate + NADH + H+ + Oxygen <=> 6-Fluorocyclohexadiene-cis,cis-1,2-diol-1-carboxylate + NAD+ (R08101, EC 1.14.12.10). Catalysed by benzoate/toluate 1,2-dioxygenase subunit alpha: benA; benzoate/toluate 1,2-dioxygenase subunit beta: mvi_57240; benzoate/toluate 1,2-dioxygenase reductase component: xylZ.
  3-Fluorocatechol => 2-Fluoro-cis,cis-muconate. 3-Fluorocatechol + Oxygen <=> 2-Fluoro-cis,cis-muconate (R08114, EC 1.13.11.1). Catalysed by catechol 1,2-dioxygenase: catA_3 (mvi_57270), catA_1 (mvi_01310).
  5-Fluoromuconolactone => 2-Maleylacetate. 5-Fluoromuconolactone + H2O <=> 2-Maleylacetate + Hydrofluoric acid (R08120, EC 3.1.1.45). Catalysed by carboxymethylenebutenolidase: mvi_46510.
  4-Fluorocatechol => 3-Fluoro-cis,cis-muconate. 4-Fluorocatechol + Oxygen <=> 3-Fluoro-cis,cis-muconate (R08115, EC 1.13.11.1). Catalysed by catechol 1,2-dioxygenase: catA_3, catA_1.
  3-Fluoro-cis,cis-muconate <=> 4-Fluoromuconolactone (R08116, EC 5.5.1.1). Catalysed by muconate cycloisomerase: catB_2 (mvi_57290), catB_1 (mvi_01320).
  4-Fluoromuconolactone => 2-Maleylacetate. 4-Fluoromuconolactone + H2O <=> 2-Maleylacetate + Hydrofluoric acid (R08121, EC 3.1.1.45). Catalysed by carboxymethylenebutenolidase: mvi_46510.
  3-Fluorobenzoate => 3-Fluorocyclohexadiene-cis,cis-1,2-diol-1-carboxylate. 3-Fluorobenzoate + NADH + Oxygen + H+ <=> 3-Fluorocyclohexadiene-cis,cis-1,2-diol-1-carboxylate + NAD+ (R08108, EC 1.14.12.10). Catalysed by benzoate/toluate 1,2-dioxygenase subunit alpha: benA; benzoate/toluate 1,2-dioxygenase subunit beta: mvi_57240; benzoate/toluate 1,2-dioxygenase reductase component: xylZ.
  3-Fluorocyclohexadiene-cis,cis-1,2-diol-1-carboxylate => 3-Fluorocatechol. 3-Fluorocyclohexadiene-cis,cis-1,2-diol-1-carboxylate + NAD+ <=> 3-Fluorocatechol + NADH + CO2 + H+ (R08111, EC 1.3.1.25). Catalysed by dihydroxycyclohexadiene carboxylate dehydrogenase: benD (mvi_57260).
  3-Fluorobenzoate => 5-Fluorocyclohexadiene-cis,cis-1,2-diol-1-carboxylate. 3-Fluorobenzoate + NADH + H+ + Oxygen <=> 5-Fluorocyclohexadiene-cis,cis-1,2-diol-1-carboxylate + NAD+ (R08109, EC 1.14.12.10). Catalysed by benzoate/toluate 1,2-dioxygenase subunit alpha: benA; benzoate/toluate 1,2-dioxygenase subunit beta: mvi_57240; benzoate/toluate 1,2-dioxygenase reductase component: xylZ.
  5-Fluorocyclohexadiene-cis,cis-1,2-diol-1-carboxylate => 4-Fluorocatechol. 5-Fluorocyclohexadiene-cis,cis-1,2-diol-1-carboxylate + NAD+ <=> 4-Fluorocatechol + NADH + CO2 + H+ (R08112, EC 1.3.1.25). Catalysed by dihydroxycyclohexadiene carboxylate dehydrogenase: benD.
  4-Fluorobenzoate => 4-Fluorocyclohexadiene-cis,cis-1,2-diol-1-carboxylate. 4-Fluorobenzoate + NADH + H+ + Oxygen <=> 4-Fluorocyclohexadiene-cis,cis-1,2-diol-1-carboxylate + NAD+ (R08110, EC 1.14.12.10). Catalysed by benzoate/toluate 1,2-dioxygenase subunit alpha: benA; benzoate/toluate 1,2-dioxygenase subunit beta: mvi_57240; benzoate/toluate 1,2-dioxygenase reductase component: xylZ.
  4-Fluorocyclohexadiene-cis,cis-1,2-diol-1-carboxylate => 4-Fluorocatechol. 4-Fluorocyclohexadiene-cis,cis-1,2-diol-1-carboxylate + NAD+ <=> 4-Fluorocatechol + NADH + CO2 + H+ (R08113, EC 1.3.1.25). Catalysed by dihydroxycyclohexadiene carboxylate dehydrogenase: benD.
